# RNA processing > pre-mRNA splicing > spliceosome-associated non-snRNP MOS4-associated complex (MAC) > recruitment to spliceosome

Organism: Elaeis guineensis
Source: MapMan bin assignment (PLAZA 5.0)

RNA processing > pre-mRNA splicing > spliceosome-associated non-snRNP MOS4-associated complex (MAC) > recruitment to spliceosome > arginine methyltransferase (PRMT5/CAU1) (1):
p5.00_sc00077_p0010

Identifier: 16.2.5.3
Parent bin: RNA processing > pre-mRNA splicing > spliceosome-associated non-snRNP MOS4-associated complex (MAC)
Child terms with annotated genes: RNA processing > pre-mRNA splicing > spliceosome-associated non-snRNP MOS4-associated complex (MAC) > recruitment to spliceosome > arginine methyltransferase (PRMT5/CAU1) (1)
